Organism: Clostridium thermobutyricum. Proteins placed by automatic annotation (unreviewed entries).

Other members. Genes: HMPREF1092_02550 (N9XWT5)

Pathway: tricarboxylic acid cycle (carbohydrate metabolism) in Clostridium thermobutyricum.
